A KEGG organism pathway
Organism: Candidatus Nitrospira allomarina (Prokaryotes > Bacteria > Nitrospirota > Nitrospira)
Genes are placed on KEGG's reference pathway by orthology. The organism may not use every step.

Reactions:
- 4-Phospho-D-erythronate <=> 2-Oxo-3-hydroxy-4-phosphobutanoate. 4-Phospho-D-erythronate + NAD+ <=> 2-Oxo-3-hydroxy-4-phosphobutanoate + NADH + H+ (R04210, EC 1.1.1.290). Catalysed by erythronate-4-phosphate dehydrogenase: PP769_11075.
- 2-Oxo-3-hydroxy-4-phosphobutanoate <=> O-Phospho-4-hydroxy-L-threonine. O-Phospho-4-hydroxy-L-threonine + 2-Oxoglutarate <=> 2-Oxo-3-hydroxy-4-phosphobutanoate + L-Glutamate (R05085, EC 2.6.1.52). Catalysed by phosphoserine aminotransferase: serC (PP769_06145).
- 3-Amino-2-oxopropyl phosphate => Pyridoxine phosphate. 3-Amino-2-oxopropyl phosphate + 1-Deoxy-D-xylulose 5-phosphate <=> Pyridoxine phosphate + Orthophosphate + 2 H2O (R05838, EC 2.6.99.2). Catalysed by pyridoxine 5-phosphate synthase: PP769_01215.
- O-Phospho-4-hydroxy-L-threonine => 4-Hydroxy-L-threonine. O-Phospho-4-hydroxy-L-threonine + H2O <=> 4-Hydroxy-L-threonine + Orthophosphate (R05086, EC 4.2.3.1). Catalysed by threonine synthase: thrC (PP769_01200), thrC (PP769_15665).

This pathway is Vitamin B6 metabolism - Candidatus Nitrospira allomarina.
KEGG pathway nall00750
Class: Metabolism > Metabolism of cofactors and vitamins
